# TRBV12-3
Organism: Homo sapiens
Evidence: text mining, prediction, high-throughput screens or automatic expansion of pathway diagrams; not curated as such by hand
Identifier: P01733
Protein name: T cell receptor beta variable 12-3

Text-mined or predicted regulation:
Transcription factors without a cited paper, each regulates transcription of TRBV12-3: CTCF [PAZAR, DoRothEA confidence D]